Organism: Homo sapiens
Evidence: text mining, prediction, high-throughput screens or automatic expansion of pathway diagrams; not curated as such by hand

Text-mined or predicted regulation:
1. CEBPB (CCAAT/enhancer-binding protein beta) induces transcription of [this gene product] [ExTRI; PMID 19297554]
2. Transcription factors without a cited paper, each regulates transcription of [this gene product]: GATA2, GATA3, STAT1, TP53 [PAZAR, DoRothEA confidence D]; HNF1B [HOCOMOCO, JASPAR, ReMap, DoRothEA confidence C]

Target: TINAG
Identifier: Q9UJW2
Protein name: Tubulointerstitial nephritis antigen